# Aminoacyl-tRNA biosynthesis - Saccharolobus islandicus REY15A
KEGG pathway sir00970
Organism: Saccharolobus islandicus REY15A (Prokaryotes > Archaea > Thermoproteota > Saccharolobus)
Genes are placed on KEGG's reference pathway by orthology. The organism may not use every step.
Class: Genetic Information Processing > Translation

Reactions:
L-Asparaginyl-tRNA(Asn) => L-Aspartyl-tRNA(Asn). L-Asparaginyl-tRNA(Asn) + L-Glutamate + Orthophosphate + ADP <=> L-Aspartyl-tRNA(Asn) + L-Glutamine + ATP + H2O (R04212, EC 6.3.5.6). Catalysed by aspartyl-tRNA(Asn)/glutamyl-tRNA(Gln) amidotransferase subunit A: SiRe_1238; aspartyl-tRNA(Asn)/glutamyl-tRNA(Gln) amidotransferase subunit B: SiRe_1761; aspartyl-tRNA(Asn)/glutamyl-tRNA(Gln) amidotransferase subunit C: SiRe_1131.
Glutaminyl-tRNA => L-Glutamyl-tRNA(Gln). Glutaminyl-tRNA + L-Glutamate + Orthophosphate + ADP <=> L-Glutamyl-tRNA(Gln) + L-Glutamine + ATP + H2O (R03905, EC 6.3.5.7). Catalysed by aspartyl-tRNA(Asn)/glutamyl-tRNA(Gln) amidotransferase subunit A: SiRe_1238; aspartyl-tRNA(Asn)/glutamyl-tRNA(Gln) amidotransferase subunit B: SiRe_1761; aspartyl-tRNA(Asn)/glutamyl-tRNA(Gln) amidotransferase subunit C: SiRe_1131.
L-Glutamate => L-Glutamyl-tRNA(Glu). tRNA(Glu) + L-Glutamate + ATP <=> L-Glutamyl-tRNA(Glu) + Diphosphate + AMP (R05578, EC 6.1.1.17). Catalysed by glutamyl-tRNA synthetase: SiRe_1904.

Other genes on the map:
SiRe_t0002: tRNA-Ala [K14218]
SiRe_t0027: tRNA-Ala [K14218]
SiRe_t0033: tRNA-Ala [K14218]
SiRe_t0008: tRNA-Arg [K14219]
SiRe_t0020: tRNA-Arg [K14219]
SiRe_t0029: tRNA-Arg [K14219]
SiRe_t0030: tRNA-Arg [K14219]
SiRe_t0031: tRNA-Arg [K14219]
SiRe_t0045: tRNA-Asn [K14220]
SiRe_t0037: tRNA-Asp [K14221]
SiRe_t0006: tRNA-Gln [K14223]
SiRe_t0024: tRNA-Gln [K14223]
SiRe_t0010: tRNA-Glu [K14224]
SiRe_t0022: tRNA-Glu [K14224]
SiRe_t0019: tRNA-Gly [K14225]
SiRe_t0023: tRNA-Gly [K14225]
SiRe_t0026: tRNA-Gly [K14225]
SiRe_t0038: tRNA-His [K14226]
SiRe_t0003: tRNA-Ile [K14227]
SiRe_t0001: tRNA-Leu [K14228]
SiRe_t0005: tRNA-Leu [K14228]
SiRe_t0009: tRNA-Leu [K14228]
SiRe_t0015: tRNA-Leu [K14228]
SiRe_t0016: tRNA-Leu [K14228]
SiRe_t0040: tRNA-Lys [K14229]
SiRe_t0041: tRNA-Lys [K14229]
SiRe_t0014: tRNA-Met [K14230]
SiRe_t0021: tRNA-Met [K14230]
SiRe_t0036: tRNA-Met [K14230]
SiRe_t0017: tRNA-Phe [K14231]
SiRe_t0004: tRNA-Pro [K14232]
SiRe_t0028: tRNA-Pro [K14232]
SiRe_t0046: tRNA-Pro [K14232]
SiRe_t0013: tRNA-Ser [K14233]
SiRe_t0025: tRNA-Ser [K14233]
SiRe_t0035: tRNA-Ser [K14233]
SiRe_t0044: tRNA-Ser [K14233]
SiRe_t0007: tRNA-Thr [K14234]
SiRe_t0034: tRNA-Thr [K14234]
SiRe_t0047: tRNA-Thr [K14234]
SiRe_t0043: tRNA-Trp [K14235]
SiRe_t0012: tRNA-Tyr [K14236]
SiRe_t0011: tRNA-Val [K14237]
SiRe_t0032: tRNA-Val [K14237]
SiRe_t0042: tRNA-Val [K14237]
SiRe_1132: glutamyl-tRNA(Gln) amidotransferase,
